Organism: Bradyrhizobium ivorense. Proteins placed by automatic annotation (unreviewed entries).

Other members. Genes: nifB_1 (CI1B_22680, A0A508SZW0), nifD_1 (CI1B_22820, A0A508T0T2), nifK_1 (CI1B_22810, A0A508T6K3)

Pathway: Fe-Mo cofactor biosynthesis (cofactor biosynthesis) in Bradyrhizobium ivorense.
